# RNA processing > RNA surveillance > exosome complex > EXO9 core complex > component RRP42

Organism: Coffea canephora
Source: MapMan bin assignment (PLAZA 5.0)

Genes assigned to this bin (1):
- Cc02_g30130

Identifier: 16.4.1.1.3
Parent bin: RNA processing > RNA surveillance > exosome complex > EXO9 core complex
